A KEGG organism pathway
Organism: Radiobacillus deserti (Prokaryotes > Bacteria > Bacilli > Radiobacillus)
Genes are placed on KEGG's reference pathway by orthology. The organism may not use every step.

Reaction sequence 1
1) UMP <=> UDP. ATP + UMP <=> ADP + UDP (R00158, EC 2.7.4.22). Catalysed by uridylate kinase: pyrH (FN924_15320), FN924_08485.
2) UDP <=> UTP. ATP + UDP <=> ADP + UTP (R00156, EC 2.7.4.6). Catalysed by nucleoside-diphosphate kinase: FN924_09860.
3) UTP => CTP. ATP + UTP + Ammonia <=> ADP + Orthophosphate + CTP (R00571, EC 6.3.4.2). Catalysed by CTP synthase: FN924_16800. Alternatively: ATP + UTP + L-Glutamine + H2O <=> ADP + Orthophosphate + CTP + L-Glutamate (R00573, EC 6.3.4.2). Catalysed by CTP synthase: FN924_16800.
4) CTP <=> CDP. ATP + CDP <=> ADP + CTP (R00570, EC 2.7.4.6). Catalysed by nucleoside-diphosphate kinase: FN924_09860.

Reaction sequence 2
1) ADP => dADP. dADP + Thioredoxin disulfide + H2O <=> Thioredoxin + ADP (R02017, EC 1.17.4.1). Catalysed by ribonucleoside-diphosphate reductase alpha chain: FN924_02785, FN924_10500; ribonucleoside-diphosphate reductase beta chain: FN924_02790.
2) dADP => dATP. ATP + dADP <=> ADP + dATP (R01137, EC 2.7.4.6). Catalysed by nucleoside-diphosphate kinase: FN924_09860.
3) New starting compound: GDP => dGDP. dGDP + Thioredoxin disulfide + H2O <=> GDP + Thioredoxin (R02019, EC 1.17.4.1). Catalysed by ribonucleoside-diphosphate reductase alpha chain: FN924_02785, FN924_10500; ribonucleoside-diphosphate reductase beta chain: FN924_02790.
4) dGDP => dGTP. ATP + dGDP <=> ADP + dGTP (R01857, EC 2.7.4.6). Catalysed by nucleoside-diphosphate kinase: FN924_09860.
5) New starting compound: CDP => dCDP. dCDP + Thioredoxin disulfide + H2O <=> Thioredoxin + CDP (R02024, EC 1.17.4.1). Catalysed by ribonucleoside-diphosphate reductase alpha chain: FN924_02785, FN924_10500; ribonucleoside-diphosphate reductase beta chain: FN924_02790.
6) dCDP <=> dCTP. ATP + dCDP <=> ADP + dCTP (R02326, EC 2.7.4.6). Catalysed by nucleoside-diphosphate kinase: FN924_09860.
7) New starting compound: UDP => dUDP. dUDP + Thioredoxin disulfide + H2O <=> Thioredoxin + UDP (R02018, EC 1.17.4.1). Catalysed by ribonucleoside-diphosphate reductase alpha chain: FN924_02785, FN924_10500; ribonucleoside-diphosphate reductase beta chain: FN924_02790.
8) dUDP <=> dUTP. ATP + dUDP <=> ADP + dUTP (R02331, EC 2.7.4.6). Catalysed by nucleoside-diphosphate kinase: FN924_09860.

Reaction sequence 3
1) L-Glutamine => Carbamoyl phosphate. 2 ATP + L-Glutamine + HCO3- + H2O <=> 2 ADP + Orthophosphate + L-Glutamate + Carbamoyl phosphate (R00575, EC 6.3.5.5). Catalysed by carbamoyl-phosphate synthase large subunit: carB (FN924_02005), carB (FN924_08000); carbamoyl-phosphate synthase small subunit: FN924_02000, carA (FN924_07995).
2) Carbamoyl phosphate => N-Carbamoyl-L-aspartate. Carbamoyl phosphate + L-Aspartate <=> Orthophosphate + N-Carbamoyl-L-aspartate (R01397, EC 2.1.3.2). Catalysed by aspartate carbamoyltransferase catalytic subunit: FN924_07985.
3) N-Carbamoyl-L-aspartate <=> (S)-Dihydroorotate. (S)-Dihydroorotate + H2O <=> N-Carbamoyl-L-aspartate (R01993, EC 3.5.2.3). Catalysed by dihydroorotase: FN924_07990.
4) (S)-Dihydroorotate <=> Orotate. (S)-Dihydroorotate + NAD+ <=> Orotate + H+ + NADH (R01869, EC 1.3.1.14). Catalysed by dihydroorotate dehydrogenase electron transfer subunit: FN924_08005; dihydroorotate dehydrogenase (NAD+) catalytic subunit: FN924_08010.
5) Orotate + 5-Phospho-alpha-D-ribose 1-diphosphate <=> Orotidine 5'-phosphate. Orotidine 5'-phosphate + Diphosphate <=> Orotate + 5-Phospho-alpha-D-ribose 1-diphosphate (R01870, EC 2.4.2.10). Catalysed by orotate phosphoribosyltransferase: FN924_08020.
6) Orotidine 5'-phosphate => UMP. Orotidine 5'-phosphate <=> UMP + CO2 (R00965, EC 4.1.1.23). Catalysed by orotidine-5'-phosphate decarboxylase: pyrF (FN924_08015).

Reaction sequence 4 (genes listed for only part of it)
1) UDP => dUDP. Reaction R02018 (FN924_02785, FN924_10500, FN924_02790), as in step 7 of reaction sequence 2.
2) dUDP <=> dUTP. Reaction R02331 (FN924_09860), as in step 8 of reaction sequence 2.
3) dUTP => dUMP. Reaction R02100. No gene is listed for this step.
4) dUMP => dTMP. dUMP + 5,10-Methylenetetrahydrofolate <=> Dihydrofolate + dTMP (R02101, EC 2.1.1.45). Catalysed by thymidylate synthase: FN924_09570.
5) dTMP => dTDP. ATP + dTMP <=> ADP + dTDP (R02094, EC 2.7.4.9). Catalysed by dTMP kinase: FN924_00235.
6) dTDP <=> dTTP. ATP + dTDP <=> ADP + dTTP (R02093, EC 2.7.4.6). Catalysed by nucleoside-diphosphate kinase: FN924_09860.

Further reactions
  (Z)-3-Ureidoacrylate peracid => (Z)-3-Peroxyaminoacrylate. (Z)-3-Ureidoacrylate peracid + H2O <=> (Z)-3-Peroxyaminoacrylate + Carbamate (R09947, EC 3.5.1.110). Catalysed by ureidoacrylate peracid hydrolase: FN924_17715.
  Uracil => UMP. UMP + Diphosphate <=> Uracil + 5-Phospho-alpha-D-ribose 1-diphosphate (R00966, EC 2.4.2.9). Catalysed by uracil phosphoribosyltransferase: FN924_16700; pyrimidine operon attenuation protein / uracil phosphoribosyltransferase: pyrR (FN924_07980).
  UMP => Uridine. UMP + H2O <=> Uridine + Orthophosphate (R00963, EC 3.1.3.5). Catalysed by 5'-nucleotidase: FN924_03325, FN924_12845; 5'/3'-nucleotidase: surE (FN924_03920).
  Uridine => UMP. ATP + Uridine <=> ADP + UMP (R00964, EC 2.7.1.48). Catalysed by uridine kinase: FN924_16985, FN924_11140.
  Uracil <=> Pseudouridine 5'-phosphate. Uracil + D-Ribose 5-phosphate <=> Pseudouridine 5'-phosphate + H2O (R01055, EC 4.2.1.70). Catalysed by pseudouridylate synthase: FN924_04880.
  Uridine => UMP. UTP + Uridine <=> UDP + UMP (R00967). Catalysed by uridine kinase: FN924_16985, FN924_11140.
  Uridine => UMP. GTP + Uridine <=> GDP + UMP (R00968, EC 2.7.1.48). Catalysed by uridine kinase: FN924_16985, FN924_11140.
  Uridine => UMP. ITP + Uridine <=> IDP + UMP (R00970). Catalysed by uridine kinase: FN924_16985, FN924_11140.
  Uridine <=> Uracil. Uridine + Orthophosphate <=> Uracil + alpha-D-Ribose 1-phosphate (R01876, EC 2.4.2.2). Catalysed by pyrimidine-nucleoside phosphorylase: FN924_10185.
  Uridine => UMP. dGTP + Uridine <=> dGDP + UMP (R01880). Catalysed by uridine kinase: FN924_16985, FN924_11140.
  Uridine => UMP. dTTP + Uridine <=> dTDP + UMP (R02097). Catalysed by uridine kinase: FN924_16985, FN924_11140.
  Uridine => UMP. dCTP + Uridine <=> dCDP + UMP (R02327). Catalysed by uridine kinase: FN924_16985, FN924_11140.
  Uridine => UMP. dUTP + Uridine <=> dUDP + UMP (R02332). Catalysed by uridine kinase: FN924_16985, FN924_11140.
  dUMP => dUDP. ATP + dUMP <=> ADP + dUDP (R02098, EC 2.7.4.9). Catalysed by dTMP kinase: FN924_00235.
  dUMP => Deoxyuridine. dUMP + H2O <=> Deoxyuridine + Orthophosphate (R02102, EC 3.1.3.5). Catalysed by 5'-nucleotidase: FN924_03325, FN924_12845; 5'/3'-nucleotidase: surE.
  Deoxyuridine => dUMP. ATP + Deoxyuridine <=> ADP + dUMP (R02099, EC 2.7.1.21). Catalysed by thymidine kinase: FN924_16760.
  Deoxyuridine <=> Uracil. Deoxyuridine + Orthophosphate <=> Uracil + 2-Deoxy-D-ribose 1-phosphate (R02484, EC 2.4.2.2). Catalysed by pyrimidine-nucleoside phosphorylase: FN924_10185.
  dTMP => Thymidine. dTMP + H2O <=> Thymidine + Orthophosphate (R01569, EC 3.1.3.5). Catalysed by 5'-nucleotidase: FN924_03325, FN924_12845; 5'/3'-nucleotidase: surE.
  Thymidine => dTMP. ATP + Thymidine <=> ADP + dTMP (R01567, EC 2.7.1.21). Catalysed by thymidine kinase: FN924_16760.
  Thymidine <=> Thymine + 2-Deoxy-D-ribose 1-phosphate. Thymidine + Orthophosphate <=> Thymine + 2-Deoxy-D-ribose 1-phosphate (R01570, EC 2.4.2.2). Catalysed by pyrimidine-nucleoside phosphorylase: FN924_10185.
  dTTP => dTMP. dTTP + H2O <=> dTMP + Diphosphate (R11323, EC 3.6.1.-). Catalysed by nucleoside triphosphate pyrophosphatase: FN924_11450.
  Ureidoacrylate => Aminoacrylate + Carbamate. Ureidoacrylate + H2O <=> Aminoacrylate + Carbamate (R09980, EC 3.5.1.110). Catalysed by ureidoacrylate peracid hydrolase: FN924_17715.
  UTP => UMP. UTP + H2O <=> UMP + Diphosphate (R00662, EC 3.6.1.-). Catalysed by nucleoside triphosphate pyrophosphatase: FN924_11450.
  CTP => CMP. CTP + H2O <=> CMP + Diphosphate (R00515, EC 3.6.1.-). Catalysed by nucleoside triphosphate pyrophosphatase: FN924_11450.
  Cytosine <=> Cytidine. Cytidine + Orthophosphate <=> Cytosine + alpha-D-Ribose 1-phosphate (R02296, EC 2.4.2.2). Catalysed by pyrimidine-nucleoside phosphorylase: FN924_10185.
  Cytidine => CMP. ATP + Cytidine <=> ADP + CMP (R00513, EC 2.7.1.48). Catalysed by uridine kinase: FN924_16985, FN924_11140.
  CMP => Cytidine. CMP + H2O <=> Cytidine + Orthophosphate (R00511, EC 3.1.3.5). Catalysed by 5'-nucleotidase: FN924_03325, FN924_12845; 5'/3'-nucleotidase: surE.
  Cytidine => CMP. UTP + Cytidine <=> UDP + CMP (R00516). Catalysed by uridine kinase: FN924_16985, FN924_11140.
  CMP <=> CDP. ATP + CMP <=> ADP + CDP (R00512, EC 2.7.4.25). Catalysed by CMP/dCMP kinase: FN924_09940.
  dCMP => dUMP. dCMP + H2O <=> dUMP + Ammonia (R01663, EC 3.5.4.12). Catalysed by dCMP deaminase: FN924_11015.
  dCMP => Deoxycytidine. dCMP + H2O <=> Deoxycytidine + Orthophosphate (R01664, EC 3.1.3.5). Catalysed by 5'-nucleotidase: FN924_03325, FN924_12845; 5'/3'-nucleotidase: surE.
  Deoxycytidine => dCMP. ATP + Deoxycytidine <=> ADP + dCMP (R01666, EC 2.7.1.74). Catalysed by deoxyadenosine/deoxycytidine kinase: FN924_00095.
  dCMP <=> dCDP. ATP + dCMP <=> ADP + dCDP (R01665, EC 2.7.4.25). Catalysed by CMP/dCMP kinase: FN924_09940.
  2'-Deoxy-5-hydroxymethylcytidine-5'-diphosphate => 2'-Deoxy-5-hydroxymethylcytidine-5'-triphosphate. 2'-Deoxy-5-hydroxymethylcytidine-5'-diphosphate + ATP <=> 2'-Deoxy-5-hydroxymethylcytidine-5'-triphosphate + ADP (R00139, EC 2.7.4.6). Catalysed by nucleoside-diphosphate kinase: FN924_09860.
  Deoxycytidine => Deoxyuridine. Deoxycytidine + H2O <=> Deoxyuridine + Ammonia (R02485, EC 3.5.4.5). Catalysed by cytidine deaminase: FN924_09655, FN924_16025.
  Cytidine => CMP. GTP + Cytidine <=> GDP + CMP (R00517, EC 2.7.1.48). Catalysed by uridine kinase: FN924_16985, FN924_11140.
  Cytidine => CMP. dATP + Cytidine <=> dADP + CMP (R01548). Catalysed by uridine kinase: FN924_16985, FN924_11140.
  Cytidine => Uridine. Cytidine + H2O <=> Uridine + Ammonia (R01878, EC 3.5.4.5). Catalysed by cytidine deaminase: FN924_09655, FN924_16025.
  Cytidine => CMP. dGTP + Cytidine <=> dGDP + CMP (R02091). Catalysed by uridine kinase: FN924_16985, FN924_11140.
  Cytidine => CMP. dCTP + Cytidine <=> dCDP + CMP (R02371). Catalysed by uridine kinase: FN924_16985, FN924_11140.
  Cytidine => CMP. dUTP + Cytidine <=> dUDP + CMP (R02372). Catalysed by uridine kinase: FN924_16985, FN924_11140.
  2',3'-Cyclic UMP => 3'-UMP. 2',3'-Cyclic UMP + H2O <=> 3'-UMP (R03538, EC 3.1.4.16). Catalysed by 2',3'-cyclic-nucleotide 2'-phosphodiesterase / 3'-nucleotidase: FN924_17370; 2',3'-cyclic-nucleotide 2'-phosphodiesterase: FN924_08735.
  3'-UMP => Uridine. 3'-UMP + H2O <=> Uridine + Orthophosphate (R01877, EC 3.1.3.6). Catalysed by 2',3'-cyclic-nucleotide 2'-phosphodiesterase / 3'-nucleotidase: FN924_17370; 5'/3'-nucleotidase: surE.
  2',3'-Cyclic CMP => 3'-CMP. 2',3'-Cyclic CMP + H2O <=> 3'-CMP (R03929, EC 3.1.4.16). Catalysed by 2',3'-cyclic-nucleotide 2'-phosphodiesterase / 3'-nucleotidase: FN924_17370; 2',3'-cyclic-nucleotide 2'-phosphodiesterase: FN924_08735.
  3'-CMP => Cytidine. 3'-CMP + H2O <=> Cytidine + Orthophosphate (R02370, EC 3.1.3.6). Catalysed by 2',3'-cyclic-nucleotide 2'-phosphodiesterase / 3'-nucleotidase: FN924_17370; 5'/3'-nucleotidase: surE.

Name of this pathway: Pyrimidine metabolism - Radiobacillus deserti
KEGG pathway aqt00240
Class: Metabolism > Nucleotide metabolism

Modules complete in this genome
  Pyrimidine ribonucleotide biosynthesis, UMP => UDP/UTP,CDP/CTP (M00052)
  Deoxyribonucleotide biosynthesis, ADP/GDP/CDP/UDP => dATP/dGTP/dCTP/dUTP (M00053)
